Siroheme biosynthesis in Halorarum salinum

Class: Porphyrin-containing compound metabolism. Proteins placed by automatic annotation (unreviewed entries).

Sub-pathway: sirohydrochlorin from precorrin-2
Step 1 of 1: precorrin-2 dehydrogenase (EC 1.3.1.76). Genes: HUG12_06270 (A0A7D5QAX8)
  precorrin-2 + NAD(+) = sirohydrochlorin + NADH + 2 H(+) [RHEA:15613]
